# Protein homeostasis > ubiquitin-proteasome system > ubiquitin-fold protein conjugation > ubiquitin conjugation (ubiquitylation) > polyubiquitination > ligating E3 protein (RGLG)

Organism: Coffea canephora
Source: MapMan bin assignment (PLAZA 5.0)

Genes assigned to this bin (5):
Cc04_g11140, Cc07_g00090, Cc07_g18890, Cc10_g14580, Cc11_g16030

Identifier: 19.2.2.1.5.2
Parent bin: Protein homeostasis > ubiquitin-proteasome system > ubiquitin-fold protein conjugation > ubiquitin conjugation (ubiquitylation) > polyubiquitination
